# Folate biosynthesis - Micromonospora halotolerans
KEGG pathway mhaw00790
Organism: Micromonospora halotolerans (Prokaryotes > Bacteria > Actinomycetota > Micromonospora)
The steps and any description are KEGG's general ones. This genome's genes are matched to them by orthology.
Class: Metabolism > Metabolism of cofactors and vitamins

Tetrahydrofolate biosynthesis, GTP => THF (module M00126, partly present):
1) GTP => Formamidopyrimidine nucleoside triphosphate. GTP + H2O <=> Formamidopyrimidine nucleoside triphosphate (R00428, EC 3.5.4.16). Catalysed by GTP cyclohydrolase IA: folE (RMN56_27965), folE (RMN56_13275).
2) Formamidopyrimidine nucleoside triphosphate => 2,5-Diaminopyrimidine nucleoside triphosphate. Formamidopyrimidine nucleoside triphosphate + H2O <=> 2,5-Diaminopyrimidine nucleoside triphosphate + Formate (R05046, EC 3.5.4.16). Catalysed by GTP cyclohydrolase IA: folE.
3) 2,5-Diaminopyrimidine nucleoside triphosphate <=> 2,5-Diamino-6-(5'-triphosphoryl-3',4'-trihydroxy-2'-oxopentyl)-amino-4-oxopyrimidine (R05048, EC 3.5.4.16). Catalysed by GTP cyclohydrolase IA: folE.
4) 2,5-Diamino-6-(5'-triphosphoryl-3',4'-trihydroxy-2'-oxopentyl)-amino-4-oxopyrimidine => 7,8-Dihydroneopterin 3'-triphosphate. 7,8-Dihydroneopterin 3'-triphosphate + H2O <=> 2,5-Diamino-6-(5'-triphosphoryl-3',4'-trihydroxy-2'-oxopentyl)-amino-4-oxopyrimidine (R04639, EC 3.5.4.16). Catalysed by GTP cyclohydrolase IA: folE.
5) 7,8-Dihydroneopterin 3'-triphosphate => Dihydroneopterin phosphate. Reaction R04638. No gene is listed for this step.
6) Dihydroneopterin phosphate => 7,8-Dihydroneopterin. Reaction R04621. No gene is listed for this step.
Alternative to steps 5-6: 7,8-Dihydroneopterin 3'-triphosphate => 7,8-Dihydroneopterin. 7,8-Dihydroneopterin 3'-triphosphate + 3 H2O <=> 7,8-Dihydroneopterin + 3 Orthophosphate (R04620, EC 3.1.3.1). Catalysed by alkaline phosphatase: RMN56_08850; alkaline phosphatase D: RMN56_26475.
7) 7,8-Dihydroneopterin => 6-(Hydroxymethyl)-7,8-dihydropterin. 7,8-Dihydroneopterin <=> Glycolaldehyde + 6-(Hydroxymethyl)-7,8-dihydropterin (R03504, EC 4.1.2.25). Catalysed by 7,8-dihydroneopterin aldolase/epimerase/oxygenase: folB (RMN56_13335).
8) 6-(Hydroxymethyl)-7,8-dihydropterin => 6-Hydroxymethyl-7,8-dihydropterin diphosphate. ATP + 6-(Hydroxymethyl)-7,8-dihydropterin <=> AMP + 6-Hydroxymethyl-7,8-dihydropterin diphosphate (R03503, EC 2.7.6.3). Catalysed by 2-amino-4-hydroxy-6-hydroxymethyldihydropteridine diphosphokinase: folK (RMN56_13340).
9) From the product of step 7: 6-(Hydroxymethyl)-7,8-dihydropterin => Dihydropteroate. 6-(Hydroxymethyl)-7,8-dihydropterin + 4-Aminobenzoate <=> Dihydropteroate + H2O (R03066, EC 2.5.1.15). Catalysed by dihydropteroate synthase: folP (RMN56_08410), folP (RMN56_13330).
10) From the product of step 8: 6-Hydroxymethyl-7,8-dihydropterin diphosphate => Dihydropteroate. 6-Hydroxymethyl-7,8-dihydropterin diphosphate + 4-Aminobenzoate <=> Diphosphate + Dihydropteroate (R03067, EC 2.5.1.15). Catalysed by dihydropteroate synthase: folP.
11) Dihydropteroate => Dihydrofolate. ATP + Dihydropteroate + L-Glutamate <=> ADP + Orthophosphate + Dihydrofolate (R02237, EC 6.3.2.12, 6.3.2.17). Catalysed by dihydrofolate synthase / folylpolyglutamate synthase: RMN56_18180.
12) Dihydrofolate <=> Tetrahydrofolate. Reaction R00936 or R00939. No gene is listed for this step.

PreQ1 biosynthesis, GTP => 7-Aminomethyl-7-deazaguanine (module M00988, partly present):
1) GTP => Formamidopyrimidine nucleoside triphosphate. Reaction R00428 (folE), as in step 1 of module M00126.
2) Formamidopyrimidine nucleoside triphosphate => 2,5-Diaminopyrimidine nucleoside triphosphate. Reaction R05046 (folE), as in step 2 of module M00126.
3) 2,5-Diaminopyrimidine nucleoside triphosphate => 2,5-Diamino-6-(5'-triphosphoryl-3',4'-trihydroxy-2'-oxopentyl)-amino-4-oxopyrimidine. Reaction R05048 (folE), as in step 3 of module M00126.
4) 2,5-Diamino-6-(5'-triphosphoryl-3',4'-trihydroxy-2'-oxopentyl)-amino-4-oxopyrimidine => 7,8-Dihydroneopterin 3'-triphosphate. Reaction R04639 (folE), as in step 4 of module M00126.
5) 7,8-Dihydroneopterin 3'-triphosphate => 6-Carboxy-5,6,7,8-tetrahydropterin. 7,8-Dihydroneopterin 3'-triphosphate + H2O <=> 6-Carboxy-5,6,7,8-tetrahydropterin + Acetaldehyde + Triphosphate (R09959, EC 4.1.2.50). Catalysed by 6-pyruvoyltetrahydropterin/6-carboxytetrahydropterin synthase: queD (RMN56_06015).
6) 6-Carboxy-5,6,7,8-tetrahydropterin => 7-Carboxy-7-carbaguanine. 6-Carboxy-5,6,7,8-tetrahydropterin <=> 7-Carboxy-7-carbaguanine + Ammonia (R10002, EC 4.3.99.3). Catalysed by 7-carboxy-7-deazaguanine synthase: queE (RMN56_06010).
7) 7-Carboxy-7-carbaguanine => 7-Cyano-7-carbaguanine. 2 ATP + Ammonia + 7-Carboxy-7-carbaguanine <=> 2 AMP + 2 Diphosphate + 7-Cyano-7-carbaguanine (R09978, EC 6.3.4.20). Catalysed by 7-cyano-7-deazaguanine synthase: queC (RMN56_06005).
8) 7-Cyano-7-carbaguanine => 7-Aminomethyl-7-carbaguanine. Reaction R07605. No gene is listed for this step.

Molybdenum cofactor biosynthesis, GTP => molybdenum cofactor (module M00880, partly present):
1) GTP => (8S)-3',8-Cyclo-7,8-dihydroguanosine 5'-triphosphate. GTP + S-Adenosyl-L-methionine + Reduced acceptor <=> (8S)-3',8-Cyclo-7,8-dihydroguanosine 5'-triphosphate + 5'-Deoxyadenosine + L-Methionine + Acceptor (R09394, EC 4.1.99.22). Catalysed by GTP 3',8-cyclase: moaA (RMN56_11985).
2) (8S)-3',8-Cyclo-7,8-dihydroguanosine 5'-triphosphate => Precursor Z. (8S)-3',8-Cyclo-7,8-dihydroguanosine 5'-triphosphate + H2O <=> Precursor Z + Diphosphate (R11372, EC 4.6.1.17). Catalysed by cyclic pyranopterin monophosphate synthase: moaC (RMN56_11915).
3) Precursor Z => Molybdopterin. Precursor Z + 2 Thiocarboxy-[sulfur-carrier protein] <=> Molybdopterin + 2 Sulfur-carrier protein (R09395, EC 2.8.1.12). Catalysed by molybdopterin synthase catalytic subunit: RMN56_11930.
4) Molybdopterin => Adenylated molybdopterin. Reaction R09726. No gene is listed for this step.
5) Adenylated molybdopterin => Molybdoenzyme molybdenum cofactor. Adenylated molybdopterin + Molybdate <=> Molybdoenzyme molybdenum cofactor + AMP + H2O (R09735, EC 2.10.1.1). Catalysed by molybdopterin molybdotransferase: RMN56_08085, RMN56_11925.

Further reactions:
GTP => 2,5-Diamino-6-(5-phospho-D-ribosylamino)pyrimidin-4(3H)-one. GTP + 4 H2O <=> Formate + 2,5-Diamino-6-(5-phospho-D-ribosylamino)pyrimidin-4(3H)-one + 2 Orthophosphate (R00425, EC 3.5.4.25). Catalysed by GTP cyclohydrolase II: ribA (RMN56_23720); 3,4-dihydroxy 2-butanone 4-phosphate synthase / GTP cyclohydrolase II: RMN56_00235.
7,8-Dihydroneopterin 3'-triphosphate => 6-Pyruvoyltetrahydropterin. 7,8-Dihydroneopterin 3'-triphosphate <=> 6-Pyruvoyltetrahydropterin + Triphosphate (R04286, EC 4.2.3.12). Catalysed by 6-pyruvoyltetrahydropterin/6-carboxytetrahydropterin synthase: queD.
7,8-Dihydroneopterin => 7,8-Dihydroxanthopterin. 7,8-Dihydroneopterin + Oxygen <=> 7,8-Dihydroxanthopterin + Formate + Glycolaldehyde (R11037, EC 1.13.11.81). Catalysed by 7,8-dihydroneopterin aldolase/epimerase/oxygenase: folB.
7,8-Dihydroneopterin <=> 7,8-Dihydromonapterin (R11073, EC 5.1.99.8). Catalysed by 7,8-dihydroneopterin aldolase/epimerase/oxygenase: folB.
Tetrahydrofolate <=> THF-L-glutamate. ATP + Tetrahydrofolate + L-Glutamate <=> ADP + Orthophosphate + THF-L-glutamate (R00942, EC 6.3.2.17). Catalysed by dihydrofolate synthase / folylpolyglutamate synthase: RMN56_18180.
4a-Hydroxytetrahydrobiopterin => Dihydrobiopterin. 4a-Hydroxytetrahydrobiopterin <=> Dihydrobiopterin + H2O (R04734, EC 4.2.1.96). Catalysed by 4a-hydroxytetrahydrobiopterin dehydratase: RMN56_03720, RMN56_16185.
Chorismate => 4-Amino-4-deoxychorismate. Chorismate + L-Glutamine <=> 4-Amino-4-deoxychorismate + L-Glutamate (R01716, EC 2.6.1.85). Catalysed by para-aminobenzoate synthetase component II: RMN56_11245; para-aminobenzoate synthetase component I: RMN56_26710.
4-Amino-4-deoxychorismate => 4-Aminobenzoate. 4-Amino-4-deoxychorismate <=> 4-Aminobenzoate + Pyruvate (R05553, EC 4.1.3.38). Catalysed by 4-amino-4-deoxychorismate lyase: RMN56_14260.
THF-polyglutamate <=> THF-polyglutamate. ATP + THF-polyglutamate(n) + L-Glutamate <=> ADP + Orthophosphate + THF-polyglutamate(n+1) (R04241, EC 6.3.2.17). Catalysed by dihydrofolate synthase / folylpolyglutamate synthase: RMN56_18180.
